MapMan bin: Solute transport > channels > CorA family > metal cation transporter (CorA)
Species: Brachypodium distachyon
Database: MapMan bin assignment (PLAZA 5.0)
Identifier: 24.3.3.2
Parent bin: Solute transport > channels > CorA family

Genes assigned to this bin (3):
- LOC100821306 (uncharacterized LOC100821306)
- LOC100827368 (uncharacterized LOC100827368)
- LOC100834111 (uncharacterized LOC100834111)
